L-arabinan degradation in Heliocybe sulcata

Class: Glycan metabolism. Proteins placed by automatic annotation (unreviewed entries).

Other members. Genes: OE88DRAFT_1634009 (A0A5C3MTN0), OE88DRAFT_1729200 (A0A5C3MXV5), OE88DRAFT_1660145 (A0A5C3N4C0), OE88DRAFT_1195537 (A0A5C3NAY8), OE88DRAFT_1689446 (A0A5C3NIT9)
